Protoporphyrin-IX biosynthesis in Lupinus angustifolius

Class: Porphyrin-containing compound metabolism. Proteins placed by automatic annotation (unreviewed entries).

Sub-pathway: 5-aminolevulinate from L-glutamyl-tRNA(Glu)
Step 1 of 2: glutamyl-tRNA reductase (EC 1.2.1.70). Genes: TanjilG_08403 (A0A1J7HUT0), TanjilG_15659 (A0A1J7IEK7), TanjilG_25634 (A0A4P1QTF7)
  (S)-4-amino-5-oxopentanoate + tRNA(Glu) + NADP(+) = L-glutamyl-tRNA(Glu) + NADPH + H(+) [RHEA:12344]
Step 2 of 2: glutamate-1-semialdehyde 2,1-aminomutase (EC 5.4.3.8). Genes: TanjilG_05118 (A0A1J7G7D4)
  (S)-4-amino-5-oxopentanoate = 5-aminolevulinate [RHEA:14265]

Sub-pathway: coproporphyrinogen-III from 5-aminolevulinate
Step 1 of 4: porphobilinogen synthase (EC 4.2.1.24). Genes: TanjilG_09199 (A0A4P1QWV2), TanjilG_12706 (A0A4P1QZC9)
  2 5-aminolevulinate = porphobilinogen + 2 H2O + H(+) [RHEA:24064]
Step 3 of 4: uroporphyrinogen-III synthase (EC 4.2.1.75). Genes: TanjilG_09783 (A0A4P1QWE6)
  hydroxymethylbilane = uroporphyrinogen III + H2O [RHEA:18965]
Step 4 of 4: uroporphyrinogen decarboxylase (EC 4.1.1.37). Genes: TanjilG_29523 (A0A4P1R5G0), TanjilG_26947 (A0A4P1RIW8)
  uroporphyrinogen III + 4 H(+) = coproporphyrinogen III + 4 CO2 [RHEA:19865]

Sub-pathway: protoporphyrinogen-IX from coproporphyrinogen-III (O2 route)
Step 1 of 1: coproporphyrinogen oxidase (EC 1.3.3.3). Genes: TanjilG_19169 (A0A4P1RRJ8)
  coproporphyrinogen III + O2 + 2 H(+) = protoporphyrinogen IX + 2 CO2 + 2 H2O [RHEA:18257]

Sub-pathway: protoporphyrin-IX from protoporphyrinogen-IX
Step 1 of 1: protoporphyrinogen oxidase (EC 1.3.3.4). Genes: TanjilG_13634 (A0A1J7HMQ9), TanjilG_02686 (A0A4P1RBL9)
  protoporphyrinogen IX + 3 O2 = protoporphyrin IX + 3 H2O2 [RHEA:25576]

Not placed at a step:
Other members. Genes: TanjilG_17984 (A0A1J7GE20), TanjilG_18780 (A0A1J7H819), TanjilG_22151 (A0A4P1QTX3)
